Pathway: Pyruvate metabolism - Streptomyces collinus
KEGG pathway sci00620
Organism: Streptomyces collinus (Prokaryotes > Bacteria > Actinomycetota > Streptomyces)
The steps and any description are KEGG's general ones. This genome's genes are matched to them by orthology.
Only part of this genome's gene assignments is listed here.
Class: Metabolism > Carbohydrate metabolism

## Pyruvate oxidation, pyruvate => acetyl-CoA (module M00307, complete in this genome)
1) Pyruvate + Thiamin diphosphate => 2-(alpha-Hydroxyethyl)thiamine diphosphate. Pyruvate + Thiamin diphosphate <=> 2-(alpha-Hydroxyethyl)thiamine diphosphate + CO2 (R00014, EC 1.2.4.1). Catalysed by pyruvate dehydrogenase E1 component: B446_11440, aceE (B446_12400).
2) 2-(alpha-Hydroxyethyl)thiamine diphosphate + Enzyme N6-(lipoyl)lysine <=> [Dihydrolipoyllysine-residue acetyltransferase] S-acetyldihydrolipoyllysine + Thiamin diphosphate (R03270, EC 1.2.4.1). Catalysed by pyruvate dehydrogenase E1 component: B446_11440, aceE.
3) [Dihydrolipoyllysine-residue acetyltransferase] S-acetyldihydrolipoyllysine <=> Acetyl-CoA + Enzyme N6-(dihydrolipoyl)lysine. Acetyl-CoA + Enzyme N6-(dihydrolipoyl)lysine <=> CoA + [Dihydrolipoyllysine-residue acetyltransferase] S-acetyldihydrolipoyllysine (R02569, EC 2.3.1.12). Catalysed by pyruvate dehydrogenase E2 component (dihydrolipoyllysine-residue acetyltransferase): B446_11430.
- Alternative to steps 1-3: Pyruvate => Acetyl-CoA. Pyruvate + CoA + NAD+ <=> Acetyl-CoA + CO2 + NADH + H+ (R00209, EC 1.2.1.104). Catalysed by pyruvate dehydrogenase E1 component: B446_11440, aceE; dihydrolipoyl dehydrogenase: B446_11425; pyruvate dehydrogenase E2 component (dihydrolipoyllysine-residue acetyltransferase): B446_11430. Alternatively: 2 Reduced ferredoxin + Acetyl-CoA + CO2 + 2 H+ <=> 2 Oxidized ferredoxin + Pyruvate + CoA (R01196, EC 1.2.7.11). Catalysed by 2-oxoglutarate/2-oxoacid ferredoxin oxidoreductase subunit alpha: B446_21650; 2-oxoglutarate/2-oxoacid ferredoxin oxidoreductase subunit beta: B446_21645.
4) Enzyme N6-(dihydrolipoyl)lysine <=> Enzyme N6-(lipoyl)lysine. Enzyme N6-(dihydrolipoyl)lysine + NAD+ <=> Enzyme N6-(lipoyl)lysine + NADH + H+ (R07618, EC 1.8.1.4). Catalysed by dihydrolipoyl dehydrogenase: B446_11425.

## Phosphate acetyltransferase-acetate kinase pathway, acetyl-CoA => acetate (module M00579, complete in this genome)
1) Acetyl-CoA <=> Acetyl phosphate. Acetyl-CoA + Orthophosphate <=> CoA + Acetyl phosphate (R00230, EC 2.3.1.8). Catalysed by phosphate acetyltransferase: B446_25425.
2) Acetyl phosphate <=> Acetate. ATP + Acetate <=> ADP + Acetyl phosphate (R00315, EC 2.7.2.1). Catalysed by acetate kinase: B446_25420.

## CAM (Crassulacean acid metabolism), dark (module M00168, complete in this genome)
1) Phosphoenolpyruvate + CO2 => Oxaloacetate. Orthophosphate + Oxaloacetate <=> H2O + Phosphoenolpyruvate + CO2 (R00345, EC 4.1.1.31). Catalysed by phosphoenolpyruvate carboxylase: B446_16225.
2) Oxaloacetate <=> (S)-Malate. (S)-Malate + NAD+ <=> Oxaloacetate + NADH + H+ (R00342, EC 1.1.1.37). Catalysed by malate dehydrogenase: B446_22630.

## Further reactions
- Pyruvate <=> Phosphoenolpyruvate. ATP + Pyruvate + Orthophosphate <=> AMP + Phosphoenolpyruvate + Diphosphate (R00206, EC 2.7.9.1). Catalysed by pyruvate, orthophosphate dikinase: B446_12800.
- Phosphoenolpyruvate => Pyruvate. ATP + Pyruvate <=> ADP + Phosphoenolpyruvate (R00200, EC 2.7.1.40). Catalysed by pyruvate kinase: B446_10500, B446_25410.
- Acetyl phosphate => Acetate. Acetyl phosphate + H2O <=> Acetate + Orthophosphate (R00317, EC 3.6.1.7). Catalysed by acylphosphatase: B446_26220.
- Acetate <=> Acetyl-CoA. ATP + Acetate + CoA <=> ADP + Acetyl-CoA + Orthophosphate (R00229, EC 6.2.1.13). Catalysed by acetate---CoA ligase (ADP-forming): B446_03170, B446_17010.
- Acetate <=> Acetyl adenylate. ATP + Acetate <=> Diphosphate + Acetyl adenylate (R00316, EC 6.2.1.1). Catalysed by acetyl-CoA synthetase: B446_20425, B446_29110.
- Acetyl adenylate <=> Acetyl-CoA. Acetyl adenylate + CoA <=> AMP + Acetyl-CoA (R00236, EC 6.2.1.1). Catalysed by acetyl-CoA synthetase: B446_20425, B446_29110.
- Acetyl-CoA => Acetoacetyl-CoA. 2 Acetyl-CoA <=> CoA + Acetoacetyl-CoA (R00238, EC 2.3.1.16, 2.3.1.9). Catalysed by acetyl-CoA C-acetyltransferase: B446_04705, B446_10585, B446_12245, B446_16010, B446_25310, B446_30705.
- Acetyl-CoA => (S)-Malate. (S)-Malate + CoA <=> Acetyl-CoA + H2O + Glyoxylate (R00472, EC 2.3.3.9). Catalysed by malate synthase: B446_29270.
- (S)-Malate <=> Pyruvate. (S)-Malate + NAD+ <=> Pyruvate + CO2 + NADH + H+ (R00214, EC 1.1.1.38). Catalysed by malate dehydrogenase (oxaloacetate-decarboxylating): B446_15390, B446_24785.
- Pyruvate => Acetate. Pyruvate + Ubiquinone + H2O <=> Acetate + Ubiquinol + CO2 (R03145, EC 1.2.5.1). Catalysed by pyruvate dehydrogenase (quinone): B446_02125, B446_28925, B446_30005, B446_33170.
- Acetyl-CoA => Malonyl-CoA. ATP + Acetyl-CoA + HCO3- <=> ADP + Orthophosphate + Malonyl-CoA (R00742, EC 6.4.1.2). Catalysed by acetyl-CoA/propionyl-CoA/long-chain acyl-CoA carboxylase, biotin carboxylase, biotin carboxyl carrier protein: B446_23085.
- Acetyl-CoA => alpha-Isopropylmalate. alpha-Isopropylmalate + CoA <=> Acetyl-CoA + 3-Methyl-2-oxobutanoic acid + H2O (R01213, EC 2.3.3.13). Catalysed by 2-isopropylmalate synthase: B446_13040, B446_25945.
- Phosphoenolpyruvate => Pyruvate. Nucleoside triphosphate + Pyruvate <=> NDP + Phosphoenolpyruvate (R02320, EC 2.7.1.40). Catalysed by pyruvate kinase: B446_10500, B446_25410.
- Oxaloacetate <=> Phosphoenolpyruvate. GTP + Oxaloacetate <=> GDP + Phosphoenolpyruvate + CO2 (R00431, EC 4.1.1.32). Catalysed by phosphoenolpyruvate carboxykinase (GTP): B446_23320.
- Oxaloacetate <=> Phosphoenolpyruvate. ITP + Oxaloacetate <=> IDP + Phosphoenolpyruvate + CO2 (R00726, EC 4.1.1.32). Catalysed by phosphoenolpyruvate carboxykinase (GTP): B446_23320.
- (S)-Malate <=> Fumarate. (S)-Malate <=> Fumarate + H2O (R01082, EC 4.2.1.2). Catalysed by fumarate hydratase, class I: B446_23610; fumarate hydratase, class II: fumC (B446_23595).
- (S)-Lactate => Acetate. (S)-Lactate + Oxygen <=> Acetate + CO2 + H2O (R00319, EC 1.13.12.4). Catalysed by lactate 2-monooxygenase: B446_32605.
- Ethanol <=> Acetaldehyde. Ethanol + NADP+ <=> Acetaldehyde + NADPH + H+ (R00746, EC 1.1.1.2). Catalysed by alcohol dehydrogenase (NADP+): B446_23180.
- Acetaldehyde <=> Acetate. Acetaldehyde + NAD+ + H2O <=> Acetate + NADH + H+ (R00710, EC 1.2.1.3). Catalysed by aldehyde dehydrogenase (NAD+): B446_08860, B446_12175, B446_20630, B446_23045.
- Acetaldehyde <=> Acetate. Acetaldehyde + NADP+ + H2O <=> Acetate + NADPH + H+ (R00711, EC 1.2.1.-). Catalysed by aldehyde dehydrogenase: B446_05995.
- Ethanol <=> Acetaldehyde. Ethanol + NAD+ <=> Acetaldehyde + NADH + H+ (R00754, EC 1.1.1.1). Catalysed by S-(hydroxymethyl)glutathione dehydrogenase / alcohol dehydrogenase: B446_08855, B446_12070; alcohol dehydrogenase, propanol-preferring: B446_14475.
- (R)-S-Lactoylglutathione => (R)-Lactate. (R)-S-Lactoylglutathione + H2O <=> Glutathione + (R)-Lactate (R01736, EC 3.1.2.6). Catalysed by hydroxyacylglutathione hydrolase: B446_07785.
- (R)-S-Lactoylglutathione <=> Methylglyoxal. (R)-S-Lactoylglutathione <=> Glutathione + Methylglyoxal (R02530, EC 4.4.1.5). Catalysed by lactoylglutathione lyase: B446_14025.

## Modules complete in this genome
- Phosphate acetyltransferase-acetate kinase pathway, acetyl-CoA => acetate (M00579)
- CAM (Crassulacean acid metabolism), dark (M00168)
- Pyruvate oxidation, pyruvate => acetyl-CoA (M00307)
